Ubiquinone biosynthesis in Acetobacter pasteurianus IFO 3283-01

Genome GCF_000010825.1 (Alphaproteobacteria); 4 of 9 orthologous groups present.

- UbiA, 4-hydroxybenzoate polyprenyltransferase (COG0382; EC 2.5.1.39): APA01_RS08740 (WP_014457003.1, 305 aa)
  an all-trans-polyprenyl diphosphate + 4-hydroxybenzoate = a 4-hydroxy-3-(all-trans-polyprenyl)benzoate + diphosphate
- UbiH, 2-polyprenyl-6-methoxyphenol hydroxylase (COG0654; EC 1.14.13.240): APA01_RS08970 (WP_014457035.1, 416 aa), APA01_RS10625 (WP_014457276.1, 355 aa), APA01_RS12090 (WP_003624742.1, 374 aa), APA01_RS13480 (WP_014457624.1, 394 aa)
  a 2-(all-trans-polyprenyl)phenol + NADPH + O2 + H(+) = a 3-(all-trans-polyprenyl)benzene-1,2-diol + NADP(+) + H2O
- AarF, Probable protein kinase of UbiI (COG0661): APA01_RS10055 (WP_014457177.1, 455 aa)
- UbiG, 2-polyprenyl-6-hydroxyphenol methylase (COG2227; EC 2.1.1.222): APA01_RS05690 (WP_012812857.1, 246 aa), APA01_RS05955 (WP_004449114.1, 419 aa)
  a 3-(all-trans-polyprenyl)benzene-1,2-diol + S-adenosyl-L-methionine = a 2-methoxy-6-(all-trans-polyprenyl)phenol + S-adenosyl-L-homocysteine + H(+)
Not found in this genome: UbiC (COG3161), UbiD (COG0043), UbiX (COG0163), COQ7 (COG2941), COQ4 (COG5031)
